Pathway: Dopaminergic synapse - Marmota marmota marmota (Alpine marmot)
KEGG pathway mmma04728
Organism: Marmota marmota marmota (Alpine marmot) (Eukaryotes > Animals > Mammals > Rodents)
The steps and any description are KEGG's general ones. This genome's genes are matched to them by orthology.
Class: Organismal Systems > Nervous system

Dopamine (DA) is an important and prototypical slow neurotransmitter in the mammalian brain, where it controls a variety of functions including locomotor activity, motivation and reward, learning and memory, and endocrine regulation. Once released from presynaptic axonal terminals, DA interacts with at least five receptor subtypes in the central nervous system (CNS), which have been divided into two groups: the D1-like receptors (D1Rs), comprising D1 and D5 receptors, both positively coupled to adenylyl cyclase and cAMP production, and the D2-like receptors (D2Rs), comprising D2, D3, and D4 receptors, whose activation results in inhibition of adenylyl cyclase and suppression of cAMP production. In addition, D1Rs and D2Rs modulate intracellular Ca2+ levels and a number of Ca2+ -dependent intracellular signaling processes. Through diverse cAMP- and Ca2+-dependent and - independent mechanisms, DA influences neuronal activity, synaptic plasticity, and behavior. Presynaptically localized D2Rs regulate synthesis and release of DA as the main autoreceptor of the dopaminergic system.

Interactions and regulation (reference wiring, genes placed by orthology):
Dopamine activates Drd2, Drd1, Drd5 and Drd3/Drd4.
Drd2 indirectly inhibits Th.
Drd5 activates 107148216 [GNAQ] and Gnas/Gnal/107137583 [GNAS].
Gnas/Gnal/107137583 [GNAS] activates Adcy5.
Adcy5 activates 3',5'-Cyclic AMP.
3',5'-Cyclic AMP activates Prkaca/Prkacb/107135580 [PKA].
Prkaca/Prkacb/107135580 [PKA] activates Creb1 group (Creb1, Atf2, Atf4, Creb3l1, Creb3, Creb3l2, Creb3l4, Creb5, Atf6b), Ppp1r1b, Cacna1c/Cacna1d, Grin2a/Grin2b and Gria1 group (Gria1, Gria2, Gria3, Gria4) by phosphorylation.
Prkaca/Prkacb/107135580 [PKA] indirectly activates Mapk14 group (Mapk14, Mapk13, Mapk8, Mapk10, Mapk9, 107134469 [P38], 107134485 [P38], 107160230 [P38], 107144171 [JNK]).
Prkaca/Prkacb/107135580 [PKA] inhibits 107136895 [SCN1A] by phosphorylation.
Mapk14 group activates Fos.
Ppp1r1b inhibits Ppp1cb group (Ppp1cb, Ppp1cc, Ppp1ca, 107149865 [PPP1C]).
Ppp1cb group inhibits Cacna1c/Cacna1d, Grin2a/Grin2b and Gria1 group by dephosphorylation.
107148216 [GNAQ] activates Plcb3 group (Plcb3, Plcb2, Plcb1, 107145524 [PLCB]).
Plcb3 group activates D-myo-Inositol 1,4,5-trisphosphate and Diacylglycerol.
D-myo-Inositol 1,4,5-trisphosphate activates Itpr1/Itpr2/Itpr3.
Diacylglycerol activates Prkca/Prkcb/Prkcg.
Prkca/Prkcb/Prkcg activates Fos.
Drd1 activates 107148216 [GNAQ] and Gnas/Gnal/107137583 [GNAS].
Drd1 binds Caly.
Drd2 activates Slc6a3.
Drd2 activates Gnai2 group (Gnai2, Gnai1, Gnai3, Gnao1, Gnb1, Gnb2, Gnb3, Gnb4, Gnb5, Gng2, Gng3, Gng4, Gng5, Gng7, Gng8, Gng14, Gng12, Gng13, Gngt2, 107143532 [GNG5], 107141225 [GNG10], 107144757 [GNG10], 107149406 [GNG10], 107151942 [GNG10], 107134493 [GNGT1]) and the complex of Arrb1/Arrb2 + Ppp2ca group (Ppp2ca, Ppp2cb, Ppp2r1b, Ppp2r1a, Ppp2r2c, Ppp2r2d, Ppp2r2a, Ppp2r3a, Ppp2r3c, Ppp2r5b, Ppp2r5a, Ppp2r5d, Ppp2r5e, Ppp2r5c, 107137806 [PPP2C], 107153732 [PPP2R2]).
Gnai2 group activates Kcnj3 group (Kcnj3, Kcnj6, Kcnj9, Kcnj5) and Plcb3 group.
Gnai2 group inhibits Cacna1b, 107136895 [SCN1A] and Adcy5.
Drd3/Drd4 activates Gnai2 group.
Calcium cation activates Calm2 group (Calm2, Calml4, Calm1, Calm3, Calml6, 107150315 [CALM], 107150317 [CALM], 107153315 [CALM]), Prkca/Prkcb/Prkcg and Creb1 group.
Calm2 group activates Ppp3ca/Ppp3cc/Ppp3cb and Camk2d group (Camk2d, Camk2a, Camk2b, Camk2g).
Ppp3ca/Ppp3cc/Ppp3cb inhibits Ppp1r1b and Cacna1c/Cacna1d by dephosphorylation.
Ppp2ca group inhibits Akt3/Akt1/Akt2 by dephosphorylation.
Akt3/Akt1/Akt2 inhibits Gsk3a/Gsk3b by phosphorylation.
Gsk3a/Gsk3b indirectly inhibits Grin2a/Grin2b and the complex of Kif5c/Kif5a/Kif5b + Gria1 group.
Gsk3a/Gsk3b indirectly activates the complex of Clock + Bmal1.

Genes:
Maoa (107144205): amine oxidase [flavin-containing] A [K00274; EC 1.4.3.4]
107144315: amine oxidase [flavin-containing] B [K00274; EC 1.4.3.4]
Th (107156899): tyrosine 3-monooxygenase [K00501; EC 1.14.16.2]
107135558: LOW QUALITY PROTEIN: transmembrane O-methyltransferase homolog [K00545; EC 2.1.1.6]
Comt (107154728): catechol O-methyltransferase isoform X1 [K00545; EC 2.1.1.6]
Ddc (107146254): aromatic-L-amino-acid decarboxylase isoform X1 [K01593; EC 4.1.1.28, 4.1.1.105]
Calm2 (107137302): calmodulin-2 isoform X1 [K02183]
Calml4 (107137985): LOW QUALITY PROTEIN: calmodulin-like protein 4 [K02183]
Calm1 (107149860): calmodulin-1 [K02183]
107150315: calmodulin-like [K02183]
107150317: calmodulin-like protein 3 [K02183]
Calm3 (107151326): calmodulin-3 [K02183]
107153315: calmodulin-like [K02183]
Calml6 (107155450): calmodulin-like protein 6 [K02183]
Clock (107139243): circadian locomoter output cycles protein kaput isoform X1 [K02223; EC 2.3.1.48]
Bmal1 (107135661): aryl hydrocarbon receptor nuclear translocator-like protein 1 [K02296]
Prkca (107158309): protein kinase C alpha type [K02677; EC 2.7.11.13]
Gsk3b (107136282): glycogen synthase kinase-3 beta isoform X1 [K03083; EC 2.7.11.26]
Ppp2r1b (107145870): serine/threonine-protein phosphatase 2A 65 kDa regulatory subunit A beta isoform isoform X3 [K03456]
Ppp2r1a (107159012): serine/threonine-protein phosphatase 2A 65 kDa regulatory subunit A alpha isoform [K03456]
Drd1 (107148153): dopamine receptor D1 [K04144]
Drd2 (107145992): dopamine receptor D2 [K04145]
Drd3 (107136186): dopamine receptor D3 [K04146]
Drd4 (107156915): dopamine receptor D4 [K04147]
107135580: cAMP-dependent protein kinase catalytic subunit beta [K04345; EC 2.7.11.11]
Prkaca (107144974): cAMP-dependent protein kinase catalytic subunit alpha [K04345; EC 2.7.11.11]
Prkacb (107158295): cAMP-dependent protein kinase catalytic subunit beta isoform X1 [K04345; EC 2.7.11.11]
Gng14 (107145232): putative guanine nucleotide-binding protein G(I)/G(S)/G(O) subunit gamma-14 [K04347]
Gng12 (107146407): guanine nucleotide-binding protein G(I)/G(S)/G(O) subunit gamma-12 [K04347]
Ppp3ca (107141348): protein phosphatase 3 catalytic subunit alpha isoform X1 [K04348; EC 3.1.3.16]
Ppp3cc (107153931): serine/threonine-protein phosphatase 2B catalytic subunit gamma isoform isoform X1 [K04348; EC 3.1.3.16]
Ppp3cb (107154781): serine/threonine-protein phosphatase 2B catalytic subunit beta isoform isoform X1 [K04348; EC 3.1.3.16]
Ppp2r2c (107138910): protein phosphatase 2, regulatory subunit B, gamma [K04354]
Ppp2r2d (107152929): serine/threonine-protein phosphatase 2A 55 kDa regulatory subunit B delta isoform [K04354]
107153732: serine/threonine-protein phosphatase 2A regulatory subunit B [K04354]
Ppp2r2a (107153907): serine/threonine-protein phosphatase 2A 55 kDa regulatory subunit B alpha isoform isoform X1 [K04354]
Atf4 (107155865): cyclic AMP-dependent transcription factor ATF-4 [K04374]
Fos (107149351): protein c-Fos [K04379]
107137806: serine/threonine-protein phosphatase 2A catalytic subunit beta isoform-like [K04382; EC 3.1.3.16]
Ppp2ca (107148131): serine/threonine-protein phosphatase 2A catalytic subunit alpha isoform [K04382; EC 3.1.3.16]
Ppp2cb (107155364): serine/threonine-protein phosphatase 2A catalytic subunit beta isoform [K04382; EC 3.1.3.16]
Arrb1 (107156829): beta-arrestin-1 isoform X1 [K04439]
Arrb2 (107159389): beta-arrestin-2 isoform X1 [K04439]
107144171: LOW QUALITY PROTEIN: mitogen-activated protein kinase 8-like [K04440; EC 2.7.11.24]
Mapk8 (107153372): mitogen-activated protein kinase 8 isoform X1 [K04440; EC 2.7.11.24]
Mapk10 (107153644): mitogen-activated protein kinase 10 isoform X1 [K04440; EC 2.7.11.24]
Mapk9 (107159793): mitogen-activated protein kinase 9 isoform X1 [K04440; EC 2.7.11.24]
107134469: mitogen-activated protein kinase 12 isoform X1 [K04441; EC 2.7.11.24]
107134485: mitogen-activated protein kinase 11 [K04441; EC 2.7.11.24]
Mapk14 (107143838): mitogen-activated protein kinase 14 isoform X1 [K04441; EC 2.7.11.24]
Mapk13 (107143841): mitogen-activated protein kinase 13 isoform X3 [K04441; EC 2.7.11.24]
107160230: mitogen-activated protein kinase 12-like isoform X1 [K04441; EC 2.7.11.24]
Atf2 (107136939): LOW QUALITY PROTEIN: cyclic AMP-dependent transcription factor ATF-2 [K04450]
Akt3 (107140468): RAC-gamma serine/threonine-protein kinase isoform X2 [K04456; EC 2.7.11.1]
Akt1 (107151082): RAC-alpha serine/threonine-protein kinase isoform X1 [K04456; EC 2.7.11.1]
Akt2 (107151462): RAC-beta serine/threonine-protein kinase isoform X1 [K04456; EC 2.7.11.1]
Camk2d (107141405): calcium/calmodulin-dependent protein kinase type II subunit delta isoform X9 [K04515; EC 2.7.11.17]
Camk2a (107142680): calcium/calmodulin-dependent protein kinase type II subunit alpha isoform X1 [K04515; EC 2.7.11.17]
Camk2b (107146068): calcium/calmodulin-dependent protein kinase type II subunit beta isoform X1 [K04515; EC 2.7.11.17]
Camk2g (107158156): calcium/calmodulin-dependent protein kinase type II subunit gamma isoform X1 [K04515; EC 2.7.11.17]
Gnao1 (107144675): guanine nucleotide-binding protein G(o) subunit alpha [K04534]
Gnb1 (107155582): guanine nucleotide-binding protein G(I)/G(S)/G(T) subunit beta-1 [K04536]
Gnb2 (107147087): guanine nucleotide-binding protein G(I)/G(S)/G(T) subunit beta-2 [K04537]
Gnb4 (107149461): guanine nucleotide-binding protein subunit beta-4 isoform X1 [K04538]
Gnb5 (107137620): guanine nucleotide-binding protein subunit beta-5 [K04539]
Gng3 (107135927): guanine nucleotide-binding protein G(I)/G(S)/G(O) subunit gamma-3 [K04540]
Gng4 (107157965): guanine nucleotide-binding protein G(I)/G(S)/G(O) subunit gamma-4 [K04541]
107143532: guanine nucleotide-binding protein G(I)/G(S)/G(O) subunit gamma-5-like [K04542]
Gng5 (107158288): guanine nucleotide-binding protein G(I)/G(S)/G(O) subunit gamma-5 [K04542]
Gng7 (107157268): guanine nucleotide-binding protein G(I)/G(S)/G(O) subunit gamma-7 [K04543]
Gng8 (107151728): guanine nucleotide-binding protein G(I)/G(S)/G(O) subunit gamma-8 [K04544]
107141225: guanine nucleotide-binding protein G(I)/G(S)/G(O) subunit gamma-10 [K04545]
107144757: guanine nucleotide-binding protein G(I)/G(S)/G(O) subunit gamma-10-like [K04545]
107149406: guanine nucleotide-binding protein G(I)/G(S)/G(O) subunit gamma-10-like [K04545]
107151942: guanine nucleotide-binding protein G(I)/G(S)/G(O) subunit gamma-10-like [K04545]
Gng13 (107146761): guanine nucleotide-binding protein G(I)/G(S)/G(O) subunit gamma-13 [K04547]
107134493: guanine nucleotide-binding protein G(T) subunit gamma-T1-like [K04548]
Gngt2 (107150476): guanine nucleotide-binding protein G(I)/G(S)/G(O) subunit gamma-T2 [K04549]
Gnai2 (107143459): guanine nucleotide-binding protein G(i) subunit alpha-2 isoform X1 [K04630]
Gnai1 (107144582): LOW QUALITY PROTEIN: guanine nucleotide-binding protein G(i) subunit alpha-1 [K04630]
Gnai3 (107158616): guanine nucleotide-binding protein G(i) subunit alpha-3 [K04630]
Gnas (107137572): neuroendocrine secretory protein 55 [K04632]
107137583: guanine nucleotide-binding protein G(s) subunit alpha [K04632]
Gnal (107159455): guanine nucleotide-binding protein G(olf) subunit alpha [K04633]
107148216: guanine nucleotide-binding protein G(q) subunit alpha [K04634]
107136895: sodium channel protein type 1 subunit alpha isoform X1 [K04833]
Cacna1b (107159103): LOW QUALITY PROTEIN: voltage-dependent N-type calcium channel subunit alpha-1B [K04849]
Cacna1c (107154890): voltage-dependent L-type calcium channel subunit alpha-1C isoform X1 [K04850]
Cacna1d (107149619): voltage-dependent L-type calcium channel subunit alpha-1D isoform X1 [K04851]
Itpr1 (107150041): inositol 1,4,5-trisphosphate receptor type 1 isoform X11 [K04958]
Itpr2 (107152732): inositol 1,4,5-trisphosphate receptor type 2 isoform X2 [K04959]
Itpr3 (107143606): inositol 1,4,5-trisphosphate receptor type 3 isoform X1 [K04960]
Kcnj3 (107136691): G protein-activated inward rectifier potassium channel 1 isoform X1 [K04997]
Kcnj5 (107153586): G protein-activated inward rectifier potassium channel 4 [K04999]
Kcnj6 (107136477): G protein-activated inward rectifier potassium channel 2 [K05000]
Kcnj9 (107147511): G protein-activated inward rectifier potassium channel 3 [K05002]
Slc6a3 (107146304): sodium-dependent dopamine transporter [K05036]
Gria1 (107148089): glutamate receptor 1 isoform X1 [K05197]
Gria2 (107141203): glutamate receptor 2 isoform X4 [K05198]
Gria3 (107153037): glutamate receptor 3 [K05199]
Gria4 (107145895): glutamate receptor 4 isoform X2 [K05200]
Grin2a (107146628): glutamate receptor ionotropic, NMDA 2A [K05209]
Grin2b (107152685): glutamate receptor ionotropic, NMDA 2B [K05210]
Drd5 (107139130): dopamine receptor D5 [K05840]
Plcb3 (107135966): 1-phosphatidylinositol 4,5-bisphosphate phosphodiesterase beta-3 isoform X1 [K05858; EC 3.1.4.11]
Plcb2 (107138232): 1-phosphatidylinositol 4,5-bisphosphate phosphodiesterase beta-2 isoform X1 [K05858; EC 3.1.4.11]
Plcb1 (107145453): 1-phosphatidylinositol 4,5-bisphosphate phosphodiesterase beta-1 [K05858; EC 3.1.4.11]
107145524: 1-phosphatidylinositol 4,5-bisphosphate phosphodiesterase beta-4 isoform X3 [K05858; EC 3.1.4.11]
Creb1 (107138645): cyclic AMP-responsive element-binding protein 1 isoform X2 [K05870]
Ppp1cb (107137392): serine/threonine-protein phosphatase PP1-beta catalytic subunit [K06269; EC 3.1.3.16]
107149865: serine/threonine-protein phosphatase PP1-beta catalytic subunit [K06269; EC 3.1.3.16]
Ppp1cc (107156435): serine/threonine-protein phosphatase PP1-gamma catalytic subunit [K06269; EC 3.1.3.16]
Ppp1ca (107157002): serine/threonine-protein phosphatase PP1-alpha catalytic subunit [K06269; EC 3.1.3.16]
Gnb3 (107154943): guanine nucleotide-binding protein G(I)/G(S)/G(T) subunit beta-3 isoform X1 [K07825]
Gng2 (107143498): guanine nucleotide-binding protein G(I)/G(S)/G(O) subunit gamma-2 [K07826]
Adcy5 (107143106): adenylate cyclase type 5 [K08045; EC 4.6.1.1]
Slc18a2 (107152812): synaptic vesicular amine transporter [K08155]
Slc18a1 (107153853): chromaffin granule amine transporter isoform X1 [K08155]
Gsk3a (107151624): glycogen synthase kinase-3 alpha isoform X1 [K08822; EC 2.7.11.26]
Creb5 (107146134): cyclic AMP-responsive element-binding protein 5 isoform X2 [K09047]
Creb3l1 (107135791): cyclic AMP-responsive element-binding protein 3-like protein 1 isoform X3 [K09048]
Creb3 (107147808): cyclic AMP-responsive element-binding protein 3 [K09048]
Creb3l2 (107149021): cyclic AMP-responsive element-binding protein 3-like protein 2 [K09048]
Creb3l4 (107156760): cyclic AMP-responsive element-binding protein 3-like protein 4 isoform X1 [K09048]
Atf6b (107143753): cyclic AMP-dependent transcription factor ATF-6 beta isoform X1 [K09049]
Kif5c (107136617): LOW QUALITY PROTEIN: kinesin heavy chain [K10396; EC 5.6.1.3]
Kif5a (107140127): kinesin heavy chain isoform X2 [K10396; EC 5.6.1.3]
Kif5b (107140244): kinesin-1 heavy chain [K10396; EC 5.6.1.3]
Ppp2r3a (107143155): serine/threonine-protein phosphatase 2A regulatory subunit B'' subunit alpha [K11583]
Ppp2r3c (107147135): serine/threonine-protein phosphatase 2A regulatory subunit B'' subunit gamma [K11583]
Ppp2r5b (107135990): serine/threonine-protein phosphatase 2A 56 kDa regulatory subunit beta isoform isoform X1 [K11584]
Ppp2r5a (107140569): serine/threonine-protein phosphatase 2A 56 kDa regulatory subunit alpha isoform [K11584]
Ppp2r5d (107143927): serine/threonine-protein phosphatase 2A 56 kDa regulatory subunit delta isoform isoform X2 [K11584]
Ppp2r5e (107145931): serine/threonine-protein phosphatase 2A 56 kDa regulatory subunit epsilon isoform isoform X1 [K11584]
Ppp2r5c (107150625): serine/threonine-protein phosphatase 2A 56 kDa regulatory subunit gamma isoform isoform X5 [K11584]
Caly (107152963): neuron-specific vesicular protein calcyon [K15493]
Ppp1r1b (107160041): protein phosphatase 1 regulatory subunit 1B [K15494]
Prkcb (107146552): protein kinase C beta type isoform X1 [K19662; EC 2.7.11.13]
Prkcg (107158898): protein kinase C gamma type [K19663; EC 2.7.11.13]
